Ether lipid metabolism - Neisseria lactamica
KEGG pathway nla00565
Organism: Neisseria lactamica (Prokaryotes > Bacteria > Betaproteobacteria > Neisseria)
The steps and any description are KEGG's general ones. This genome's genes are matched to them by orthology.
Class: Metabolism > Lipid metabolism

## Reactions
* O-1-Alk-1-enyl-2-acyl-sn-glycero-3-phosphoethanolamine => 1-(1-Alkenyl)-sn-glycero-3-phosphoethanolamine. O-1-Alk-1-enyl-2-acyl-sn-glycero-3-phosphoethanolamine + H2O <=> 1-(1-Alkenyl)-sn-glycero-3-phosphoethanolamine + Carboxylate (R07379, EC 3.1.1.4). Catalysed by phospholipase A1/A2: pldA (NLA_5020).
* 1-Radyl-2-acyl-sn-glycero-3-phosphocholine => 1-Organyl-2-lyso-sn-glycero-3-phosphocholine. 1-Radyl-2-acyl-sn-glycero-3-phosphocholine + H2O <=> 1-Organyl-2-lyso-sn-glycero-3-phosphocholine + Carboxylate (R07387, EC 3.1.1.4). Catalysed by phospholipase A1/A2: pldA.
